glucose and glucose-1-phosphate degradation

Organism: Zea mays
Source: MaizeCyc Gramene table (computationally predicted pathway/genome database)

Identifier: GLUCOSE1PMETAB-PWY
Pathway class: Sugar Degradation
Linked pathways: α-D-glucopyranose 1-phosphate -> glycogen degradation I -> galactose degradation I (Leloir pathway)
Evidence in the reference record: experimental

Summary (from the reference record of this pathway):
General Background

It is well known that Escherichia coli can use glucose as a sole source of carbon and energy. The D isomer of glucose is widely found in nature and the β-D-glucopyranose anomer is predominant in aqueous solution [Franks87]. Exogenous β-D-glucopyranose enters the cell through outer membrane porins and is then actively transported into the cell via the inner membrane phosphotransferase system (PTS) which transforms it into β-D-glucose 6-phosphate as it crosses the cell membrane. β-D-glucose 6-phosphate is also produced biosynthetically during gluconeogenesis. β-D-glucose 6-phosphate is one of the basic precursor metabolites for biosynthetic pathways. It is also a substrate for the central degradative pathways glycolysis and the pentose phosphate cycle.

Escherichia coli can also grow on exogenously supplied glucose-1-phosphate (minimal medium containing glucose 1-phosphate) as sole carbon source [PMID 1648777]. Endogenous α-D-glucopyranose 1-phosphate is an intermediate in the metabolism of glycogen and D-galactose. It is a building block for the sugar nucleotide UDP-α-D-glucose, which is used in some biosynthetic pathways. Reviewed by Mayer, C. and W. Boos in [ECOSAL] (see below).

About This Pathway

The dashed line connecting D-glucose with β-D-glucopyranose is meant to show that the pathway is possible, but incompletely defined. The anomeric form (α or β) of the D-glucose product of EC 3.1.3.10 is not specified by the EC and it was not found in the literature for the indicated phosphatases. However, if α-D-glucopyranose is produced, it may either spontaneously convert to β-D-glucopyranose, or Escherichia coli aldose-1-epimerase (mutarotase, EC 5.1.3.3) could convert it to β-D-glucopyranose [PMID 7966338] and in [PMID 4711601].

Substrates β-D-glucopyranose and α-D-glucopyranose 1-phosphate may be derived from exogenous sources, or endogenously produced, as indicated by the input pathway links. In general, the ability to utilize sugars and their modes of utilization are strain-dependent in Escherichia coli.

Exogenous β-D-glucopyranose uptake via the PTS curbs the utilization of other exogenous sugars, which is known as the glucose effect. This effect is lost if β-D-glucopyranose becomes limiting. Under these conditions β-D-glucopyranose can also enter the cell without phosphorylation, via outer membrane porins and the Mgl ABC transporter (not shown).

Endogenous β-D-glucopyranose can be produced by pathways for the degradation of glucose-containing disaccharides such as maltose (see pathway glycogen degradation I) α,α-trehalose, α-lactose and melibiose, as shown in the pathway links. In contrast to exogenous β-D-glucopyranose which is phosphorylated by the PTS, endogenous β-D-glucopyranose is phosphorylated by glucokinase before entering central metabolism, as shown in the pathway links (in [PMID 9023215]). More recently, a role for glucokinase and glucose in a complex regulatory mechanism for maltose utilization involving Glk, MalT, Mlc and PtsG has been proposed [PMID 19028900].

It is possible that high levels of β-D-glucopyranose could accumulate inside the cell under certain conditions. It has been shown that the maltose acetyltransferase product of gene maa efficiently acetylates both maltose and β-D-glucopyranose (not shown). Evidence suggests that acetylation could be a detoxification mechanism in which acetylated β-D-glucopyranose diffuses from the cell [PMID 7012137, 1856235].

There is evidence that β-D-glucopyranose can be oxidized to D-glucono-1,5-lactone (glucono-δ-lactone) by inner membrane glucose dehydrogenase. However, the fate of the D-glucono-1,5-lactone remains unclear. It has been reported that membrane vesicles from glucose-grown Escherichia coli oxidized glucose to gluconate in the presence of pyrroloquinoline quinone, a cofactor for glucose dehydrogenase [PMID 3926746]. A gluconolactonase (EC 3.1.1.17) has been partially characterized in Escherichia coli, but its D-gluconate product was not specifically identified [PMID 4625870] and no gene encoding this enzyme has been identified. D-gluconate can be degraded by a glucose utilization pathway that was described early [PMID 14882337], as shown in the pathway link. In addition, more recent work suggested possible excretion of D-gluconate although this compound was not specifically identified [PMID 20215780].

α-D-glucopyranose 1-phosphate is reversibly converted by phosphoglucomutase to α-D-glucose 6-phosphate. α-D-glucopyranose 1-phosphate is used in glycogen biosynthesis (see glycogen biosynthesis I (from ADP-D-Glucose)) and is produced during glycogen degradation (see glycogen degradation I). α-D-glucose 6-phosphate may spontaneously convert to β-D-glucose 6-phosphate in the physiological pH range [PMID 14275652]. In addition, a glucose-6-phosphate 1-epimerase had been identified in Escherichia coli ATCC 9637 that could catalyze this production of β-D-glucose 6-phosphate.

Several phosphatases may catalyze the production of D-glucose (anomeric form unspecified) from α-D-glucopyranose 1-phosphate. The product of gene agp is a periplasmic enzyme that scavenges glucose and allows Escherichia coli to grow with glucose-1-phosphate as sole carbon source [PMID 1648777] and in [PMID 12782623].

Reviewed in Mayer, C. and W. Boos (2005) "Hexose/Pentose and Hexitol/Pentitol Metabolism." EcoSal module 3.4.1 [ECOSAL].

Reaction steps:
1. H2O + α-D-glucopyranose 1-phosphate => phosphate + D-glucopyranose (EC 3.1.3.10; GLUCOSE-1-PHOSPHAT-RXN; location: periplasm (sensu Gram-negative Bacteria), cytosol)
   no enzyme is linked to this step in the database
2. a ubiquinone [inner membrane (sensu Gram-negative Bacteria)] + D-glucopyranose [out] => a ubiquinol [inner membrane (sensu Gram-negative Bacteria)] + D-glucono-1,5-lactone [out] (EC 1.1.5.2; RXN0-6373; location: inner membrane (sensu Gram-negative Bacteria))
   no enzyme is linked to this step in the database
3. D-glucono-1,5-lactone + H2O => H+ + D-gluconate (EC 3.1.1.17; GLUCONOLACT-RXN; spontaneous)
4. D-glucopyranose + ATP => D-glucopyranose 6-phosphate + ADP + H+ (EC 2.7.1.1, 2.7.1.2; GLUCOKIN-RXN)
   enzyme: Hexokinase, encoded by GBWI-63110, GBWI-63868, GBWI-75216, GBWI-76386, GBWI-76310, GBWI-56978
   enzyme: Glucokinase, encoded by GBWI-56135
   follows step 1
5. α-D-glucopyranose 1-phosphate <=> D-glucopyranose 6-phosphate (EC 5.4.2.2; PHOSPHOGLUCMUT-RXN)
   enzyme: Phosphomannomutase, encoded by GBWI-66944, GBWI-58796, GBWI-58517, GBWI-66943
   enzyme: Phosphoglucomutase, encoded by GBWI-76839, GBWI-64829, GBWI-87211, GBWI-73191

Genes (15): GBWI-63110, GBWI-63868, GBWI-56135, GBWI-75216, GBWI-76386, GBWI-76310, GBWI-56978, GBWI-66944, GBWI-76839, GBWI-58796, GBWI-64829, GBWI-87211, GBWI-58517, GBWI-66943, GBWI-73191
